# L-Glutamate Metabolism (SMP0533015)

Organism: Roseburia inulinivorans DSM 16841
Category: Metabolite Pathway / Metabolic
Propagated by homology from SMP0000811

## Summary
There are various ways by which glutamate enters the cytoplasm in E.coli, such as through a glutamate:sodium symporter, glutamate / aspartate : H+ symporter GltP or a glutamate / aspartate ABC transporter. Similarly, there are various ways by which E. coli synthesizes glutamate from L-glutamine or oxoglutaric acid. L-glutamine, introduced into the cytoplasm by glutamine ABC transporter, can either interact with glutaminase resulting in ammonia and L-glutamic acid, or react with oxoglutaric acid, and hydrogen ion through an NADPH driven glutamate synthase resulting in L-glutamic acid. L-glutamic acid is metabolized into L-glutamine by reacting with ammonium through a ATP driven glutamine synthase. L-glutamic acid can also be metabolized into L-aspartic acid by reacting with oxalacetic acid through an aspartate transaminase resulting in an oxoglutaric acid and L-aspartic acid. L-aspartic acid is metabolized into fumaric acid through an aspartate ammonia-lyase. Fumaric acid can be introduced into the cytoplasm through 3 methods: dicarboxylate transporter, C4 dicarboxylate / C4 monocarboxylate transporter DauA, and C4 dicarboxylate / orotate:H+ symporter.

## Reactions among these elements
1. Hydrogen Ion + NADPH + Ammonia <=> Water + NADP + L-Glutamic acid; catalyst: glutamate dehydrogenase
2. Adenosine triphosphate + L-Glutamic acid + Ammonia => Adenosine diphosphate + Phosphate + L-Glutamine; catalyst: Glutamine synthetase
3. Adenosine triphosphate + L-Glutamine + Ammonia => Adenosine diphosphate + Phosphate + L-Glutamine; catalyst: glutamine synthetase
4. L-Glutamic acid + Adenosine triphosphate + Ammonium => L-Glutamine + Hydrogen Ion + Adenosine diphosphate + Phosphate; catalyst: glutamine synthetase
5. 2 L-Glutamic acid + NADP => L-Glutamine + NADPH + Hydrogen Ion + Oxoglutaric acid; catalyst: glutamate synthase
6. Ammonia + L-Glutamic acid + Adenosine triphosphate + Oxoglutaric acid <=> Phosphate + L-Glutamine + Adenosine diphosphate; catalyst: glutamine synthetase
7. Oxoglutaric acid + NADPH + Ammonium + Hydrogen Ion => L-Glutamic acid + Water + NADP; catalyst: glutamate dehydrogenase, Glutamate dehydrogenase
8. Oxoglutaric acid + NADPH + Ammonia => NADP + Water + L-Glutamic acid; catalyst: Glutamate dehydrogenase

## Proteins
Membrane protein; Sulfate permease; Transporter; Uncharacterized protein; Glutamate dehydrogenase; Argininosuccinate lyase; Glutamate synthase; Glutamine synthetase; Aminotransferase

## Genes in the diagram
ROSEINA2194_02642, ROSEINA2194_00466, gltA, ROSEINA2194_01127, ROSEINA2194_04309, ROSEINA2194_00539

## Compounds and other labels in the diagram
4-(Glutamylamino) butanoate; Adenosine diphosphate; Adenosine triphosphate; Ammonia; Ammonium; Carbon dioxide; Citrate; Fumaric acid; Glutaric acid; Hydrogen Ion; L-Aspartic acid; L-Glutamic acid; L-Glutamine; NADP; NADPH; Oxalacetic acid; Oxoglutaric acid; Phosphate; Protein; Sodium; Succinic acid; Water